EMBL GEMs Flavobacterium frigoris DSM 15719, a genome-scale metabolic model of Flavobacterium frigoris DSM 15719: subsystems with one or two reactions
The model file names no subsystems; reactions are grouped by the subsystem or pathway that their identifiers have in BiGG, VMH, KEGG or MetaCyc, so a group may be only a fragment of its pathway.

1. 2 succinyl 6 hydroxy 2 4 cyclohexadiene 1 carboxylate synthase, EC 2.2.1.9, 2.5.1.64, 4.1.1.71
   2-Oxoglutarate + H+ + Isochorismate => 2-Succinyl-6-hydroxy-2,4-cyclohexadiene-1-carboxylate + CO2 + Pyruvate  (cytosol)
   Genes: WP_074724278.1
Subsystem: Ubiquinone and other terpenoid-quinone biosynthesis

1. 4-Aminobutyraldehyde:NAD+ oxidoreductase, EC 1.2.1.3
   4-Aminobutanal + H2O + NADP+ => 4-Aminobutanoate + 2 H+ + NADPH  (cytosol)
   Genes: WP_074724616.1
Subsystem: Urea cycle and metabolism of amino groups

1. Phosphoacetylglucosamine mutase, EC 5.4.2.3
   N-Acetyl-D-glucosamine 6-phosphate <=> N-Acetyl-D-glucosamine 1-phosphate  (cytosol)
Subsystem: Aminosugars metabolism

1. Acyl Carrier Protein Synthase, EC 3.6.1.-
   CoA + H2O => 2 H+ + Pantetheine 4'-phosphate + Adenosine 3',5'-bisphosphate  (cytosol)
   Genes: WP_074723878.1
2. Phosphopantothenate-cysteine ligase, EC 6.3.2.5
   D-4'-Phosphopantothenate + CTP + L-Cysteine => N-((R)-4-Phosphopantothenoyl)-L-cysteine + CDP + H+ + Phosphate  (cytosol)
   Genes: WP_074723688.1
Subsystem: Vitamins and Cofactor Biosynthesis

1. Acetyl-CoA synthase (propionate), EC 6.2.1.17
   ATP + CoA + Propionate (n-C3:0) => AMP + Propanoyl-CoA + Diphosphate  (cytosol)
   Genes: WP_074720871.1 or WP_074723109.1
2. Propionyl-CoA carboxylase, EC 6.4.1.3
   ATP + Bicarbonate + Propanoyl-CoA => ADP + H+ + (S)-Methylmalonyl-CoA + Phosphate  (cytosol)
   Genes: WP_074723879.1
Subsystem: Propanoate metabolism

1. Adenylate kinase (d form)
   DAMP + DATP <=> 2 DADP  (cytosol)
   Genes: WP_074724364.1
2. Sulfate adenylyltransferase, EC 2.7.7.4
   ATP + H+ + Sulfate => Adenosine 5'-phosphosulfate + Diphosphate  (cytosol)
   Genes: WP_074721004.1 and WP_074721008.1
Subsystem: Nucleotides

1. 4 amino 5 hydroxymethyl 2 methylpyrimidine synthetase
   5-amino-1-(5-phospho-D-ribosyl)imidazole + H2O => 4-Amino-5-hydroxymethyl-2-methylpyrimidine + Glycolaldehyde + 0.5 O2 + Phosphate  (cytosol)
   Genes: WP_074721871.1
Subsystem: Coenzymes and prosthetic groups

1. Phosphoribosylaminoimidazole carboxylase, EC 4.1.1.21
   5-amino-1-(5-phospho-D-ribosyl)imidazole + CO2 <=> 5-amino-1-(5-phospho-D-ribosyl)imidazole-4-carboxylate + H+  (cytosol)
   Genes: WP_074724550.1 and WP_074724551.1
Subsystem: IMP Biosynthesis

1. Alcohol dehydrogenase  glycerol  NADP, EC 1.1.1.72
   D-Glyceraldehyde + H+ + NADPH => Glycerol + NADP+  (cytosol)
   Genes: WP_074720049.1 or WP_074720539.1
2. D-Glyceraldehyde dehydrogenase, EC 1.2.1.3
   D-Glyceraldehyde + H2O + NAD+ => (R)-Glycerate + 2 H+ + NADH  (cytosol)
   Genes: WP_074724117.1 or WP_074724616.1
Subsystem: Glycerolipid metabolism

1. Peroxidase (multiple substrates), EC 1.11.1.7
   Hydrogen peroxide + Methanol => Formaldehyde + 2 H2O  (cytosol)
   Genes: WP_074723089.1
2. Aldehyde dehydrogenase  formaldehyde  NAD, EC 1.2.1.46
   Formaldehyde + H2O + NAD+ => Formate + 2 H+ + NADH  (cytosol)
   Genes: WP_074723306.1
Subsystem: Redox Metabolism

1. Aldehyde dehydrogenase (indole-3-acetaldehyde, NAD), EC 1.2.1.3
   H2O + NAD+ + Indole 3 acetaldehyde => 2 H+ + NADH + Indole 3 acetate  (cytosol)
   Genes: WP_074724117.1
2. Tryptophan transaminase, EC 2.6.1.27
   2-Oxoglutarate + L-Tryptophan <=> L-Glutamate + Indolepyruvate  (cytosol)
   Genes: WP_074723709.1
Subsystem: Tryptophan metabolism

1. Amylose hydrolysis by alpha-1,4-amylase
   199 H2O + Amylose (n=300 repeat units, alpha-1,4-glc) => 100 D-Glucose + 100 Maltose  (extracellular space)
   Genes: WP_074720851.1
Subsystem: Starch metabolism

1. Anthranilate synthase 2, EC 4.1.3.27
   Chorismate + Ammonium => Anthranilate + H+ + H2O + Pyruvate  (cytosol)
   Genes: WP_074722829.1 and WP_074722831.1
Subsystem: Phenylalanine, tyrosine and tryptophan biosynthesis

1. Betaine-aldehyde dehydrogenase, EC 1.2.1.8
   Betaine aldehyde + H2O + NADP+ => Glycine betaine + 2 H+ + NADPH  (cytosol)
Subsystem: Alternate Carbon and Nitrogen source, Amines and Polyamines Metabolism

1. Cyanophycinase
   2 H2O + Cyanophycin (multi-Larginyl-poli [L--aspartic acid]) polimer (n+2) => L-Arginine + L-Aspartate + Cyanophycin (multi-Larginyl-poli [L--aspartic acid]) polimer (n)  (cytosol)
   Genes: WP_074724668.1
2. Cyanophycin sinthetase
   L-Arginine + L-Aspartate + 2 ATP + Cyanophycin (multi-Larginyl-poli [L--aspartic acid]) polimer (n) => 2 ADP + 2 H+ + 2 Phosphate + Cyanophycin (multi-Larginyl-poli [L--aspartic acid]) polimer (n+2)  (cytosol)
   Genes: WP_074724669.1
Subsystem: cyanophycin metabolism

1. L-cysteine, EC 4.2.1.22
   Hydrogen sulfide + L-Serine => L-Cysteine + H2O  (cytosol)
   Genes: WP_074724156.1
Subsystem: Glycine, serine and threonine metabolism

1. Deoxyadenosine kinase, EC 2.7.1.76
   ATP + Deoxyadenosine => ADP + DAMP + H+  (cytosol)
   Genes: WP_074720978.1
2. Deoxyguanosine kinase, EC 2.7.1.113, 2.7.1.145, 2.7.1.74
   ATP + Deoxyguanosine => ADP + DGMP + H+  (cytosol)
   Genes: WP_074721662.1
Subsystem: Purine metabolism

1. Dihydroneopterin aldolase
   Dihydroneopterin => Glycolaldehyde + 2 Amino 4 hydroxy 6 hydroxymethyl 7 8 dihydropteridine  (cytosol)
   Genes: WP_074720337.1
2. PABB, EC 2.6.1.85
   Chorismate + Ammonium => 4-amino-4-deoxychorismate + H2O  (cytosol)
Subsystem: Folate biosynthesis

1. DHORD3, EC 1.3.3.1
   (S)-Dihydroorotate + Menaquinone 6 <=> Orotate + Menaquinol 6  (cytosol)
   Genes: WP_074723924.1
Subsystem: UTP/CTP de novo Synthesis

1. GTP cyclohydrolase II
   GTP + 3 H2O => Formate + 2 H+ + Diphosphate + 2 5 Diamino 6 hydroxy 4 5 phosphoribosylamino pyrimidine  (cytosol)
   Genes: WP_074722511.1
2. Diaminohydroxyphosphoribosylaminopyrimidine deaminase
   H+ + H2O + 2 5 Diamino 6 hydroxy 4 5 phosphoribosylamino pyrimidine => 5-Amino-6-(5'-phosphoribosylamino)uracil + Ammonium  (cytosol)
   Genes: WP_074721278.1
Subsystem: Riboflavin metabolism

1. 6,7-dihydropteridine reductase, EC 1.5.1.34
   H+ + NADH + 6,7-Dihydrobiopterin => NAD+ + Tetrahydrobiopterin  (cytosol)
   Genes: WP_074722817.1
Subsystem: Tetrahydrobiopterin

1. Fatty acid synthase  n C120, EC 2.3.1.85
   Decanoate (n-C10:0) + 3 H+ + Malonyl-CoA + 2 NADPH => CO2 + CoA + Dodecanoate (n-C12:0) + H2O + 2 NADP+  (cytosol)
Subsystem: Fatty Acid Metabolism

1. Galactose 1 phosphate uridylyltransferase, EC 2.7.7.64
   Alpha-D-Galactose 1-phosphate + H+ + UTP <=> Diphosphate + UDPgalactose  (cytosol)
Subsystem: Galactose metabolism

1. GGLUCT2
   5 L Glutamyl L alanine => L-Alanine + 5-Oxoproline  (cytosol)
Subsystem: Membrane Metabolism

1. Glycine oxidase, EC 1.4.3.19, 1.4.3.3
   Glycine + H2O + O2 => Glyoxylate + Hydrogen peroxide + Ammonium  (cytosol)
   Genes: WP_074722316.1
2. Glyoxylate oxidase
   Glyoxylate + H2O + NAD+ => 2 H+ + NADH + Oxalate  (cytosol)
   Genes: WP_074724616.1
Subsystem: Glyoxylate and dicarboxylate metabolism

1. Glycolate dehydrogenase (NAD), EC 1.1.1.79
   Glyoxylate + H+ + NADH => Glycolate + NAD+  (cytosol)
   Genes: WP_074721325.1
Subsystem: Glyoxylate Metabolism

1. Glycogen hydrolysis by samylases
   1124 H2O + Glycogen (n=1500 repeat units) (glc alpha 1,4/6 glc) => 750 D-Glucose + 375 Maltose  (extracellular space)
   Genes: WP_074720851.1
Subsystem: Glycogen Metabolism

1. Glyoxalase I; Ni-dependent, EC 4.4.1.5
   (R)-S-Lactoylglutathione <=> Reduced glutathione + Methylglyoxal  (cytosol)
Subsystem: Calvin cycle/Pentose phosphate pathway

1. Glutathione peridoxase, EC 1.11.1.9
   2 Reduced glutathione + Hydrogen peroxide => Oxidized glutathione + 2 H2O  (cytosol)
   Genes: WP_074724280.1
2. 5-Oxoproline amidohydrolase (ATP-hydrolysing) (ir), EC 3.5.2.9
   ATP + 2 H2O + 5-Oxoproline => ADP + L-Glutamate + H+ + Phosphate  (cytosol)
Subsystem: Glutathione metabolism

1. HCO3 equilibration reaction, EC 4.2.1.1
   CO2 + H2O <=> H+ + Bicarbonate  (cytosol)
   Genes: WP_074723055.1 or WP_074723211.1 (can also be spontaneous)
Subsystem: Butanoate metabolism

1. Hydroxymethylglutaryl-CoA lyase, EC 4.1.3.4
   Hydroxymethylglutaryl CoA => Acetoacetate + Acetyl-CoA  (cytosol)
   Genes: WP_074723923.1
Subsystem: Terpenoid backbone biosynthesis

1. B-ketoacyl synthetase (palmitate, n-C16:0), EC 2.3.1.85
   Acetyl-CoA + 20 H+ + 7 Malonyl-CoA + 14 NADPH => 7 CO2 + 8 CoA + 6 H2O + Hexadecanoate (n-C16:0) + 14 NADP+  (cytosol)
   Genes: WP_074720649.1 and WP_074724558.1
Subsystem: Fatty acid elongation

1. LDH D1
   D-Lactate + Menaquinone 6 => Pyruvate + Menaquinol 6  (cytosol)
   Genes: WP_074721456.1
Subsystem: Respiratory chain

1. Laminarinase (extracellular)
   14 H2O + Laminarin (n=30 repeat units, beta -1,3 glc) => 15 Laminaribiose  (extracellular space)
   Genes: WP_074723186.1
Subsystem: Laminarine Metabolism

1. Methylmalonate-semialdehyde dehydrogenase (propanol), EC 1.2.1.87
   CoA + NAD+ + Propanal <=> H+ + NADH + Propanoyl-CoA  (cytosol)
Subsystem: 1 2 Propanediol Catabolism

1. 5,10-methylenetetrahydrofolate reductase (Ferredoxin) Electron bifurcating
   H+ + 5,10-Methylenetetrahydrofolate + 2 NADH + Ferredoxin (oxidized form 4:2) <=> 5-Methyltetrahydrofolate + 2 NAD+ + Ferredoxin (reduced form 4:2)  (cytosol)
Subsystem: Wood Ljungadhl Pathway

1. Nitrite transport, extracellular
   Nitrite [cytosol] => Nitrite [extracellular space]
Subsystem: Channel-type facilitator

1. Ammomnium proton dissociation
   H+ + Ammonia <=> Ammonium  (cytosol)
   Genes: none (spontaneous)
Subsystem: Other

1. Nucleoside-triphosphatase (ATP), EC 3.6.4.9
   ATP + H2O => ADP + H+ + Phosphate  (cytosol)
   Genes: WP_074721039.1 or WP_074722869.1 or WP_074723729.1
2. ATP maintenance requirement, EC 3.6.1.15, 3.6.1.3, 3.6.1.5
   ATP + H2O => ADP + H+ + Phosphate  (cytosol)
   Genes: none (spontaneous)
Subsystem: Biomass and maintenance functions

1. NTRARz
   Nitrate + Reduced thioredoxin => H2O + Nitrite + Oxidized thioredoxin  (cytosol)
   Genes: WP_074722497.1
Subsystem: Nitrite metabolism

1. Phenylacetic acid transport via outer membrane porin
   Phenylacetic acid [extracellular space] <=> Phenylacetic acid [periplasm]
   Genes: WP_074720458.1
Subsystem: Aromatic Acid Breakdown

1. Pyruvate dehydrogenase (lipoamide), EC 1.2.4.1
   H+ + Pyruvate + Lipoamide => CO2 + S-Acetyldihydrolipoamide  (cytosol)
   Genes: WP_074723077.1
2. Pyruvate dehydrogenase (dihydrolipoamide) reversible, EC 2.3.1.12
   CoA + S-Acetyldihydrolipoamide <=> Acetyl-CoA + Dihydrolipoamide  (cytosol)
Subsystem: Gluconeogenesis

1. L-Phenylalanine,tetrahydrobiopterin:oxygen oxidoreductase (4-hydroxylating) Phenylalanine, tyrosine and tryptophan biosynthesis EC:1.14.16.1
   O2 + L-Phenylalanine + Tetrahydrobiopterin => H2O + L-Tyrosine + 6,7-Dihydrobiopterin  (cytosol)
   Genes: WP_074721426.1
Subsystem: Homogentisate Pathway

1. Polyphosphate kinase
   ATP + Diphosphate => ADP + Inorganic triphosphate  (cytosol)
   Genes: WP_074721240.1 or WP_074723384.1
2. Polyphosphate kinase
   ATP + Phosphate => ADP + Diphosphate  (cytosol)
   Genes: WP_074721240.1 or WP_074723384.1
Subsystem: Respiration

1. Pyridoxine oxidase, EC 1.4.3.5
   O2 + Pyridoxine => Hydrogen peroxide + Pyridoxal  (cytosol)
   Genes: WP_074723628.1
Subsystem: Vitamin B6 metabolism

1. Pyridoxal oxidase, EC 1.4.3.5
   2 Hydrogen peroxide + Pyridoxamine => 2 H2O + Ammonium + 0.5 O2 + Pyridoxal  (cytosol)
   Genes: WP_074723628.1
Subsystem: Pyridoxine Metabolism

1. Raffinose hydrolase, EC 3.2.1.26
   H2O + Raffinose => D-Fructose + Melibiose  (periplasm)
Subsystem: Alternate Carbon source

1. Ribitol transport in via proton symporter
   H+ [extracellular space] + Ribitol [extracellular space] => H+ [cytosol] + Ribitol [cytosol]
2. Ribitol dehydrogenase, EC 1.1.1.56
   NAD+ + Ribitol <=> H+ + NADH + D-Ribulose  (cytosol)
   Genes: WP_074722363.1
Subsystem: Pentose and glucuronate interconversions

1. Sucrose phosphate synthase, EC 2.4.1.14
   D-Fructose 6-phosphate + UDPglucose => H+ + Sucrose 6-phosphate + UDP  (cytosol)
   Genes: WP_074721109.1
2. Sucrose-phosphate phosphatase, EC 3.1.3.24
   H2O + Sucrose 6-phosphate => Phosphate + Sucrose  (cytosol)
Subsystem: Glycogen and sucrose metabolism

1. Serine-pyruvate aminotransferase, EC 2.6.1.51
   Pyruvate + L-Serine <=> L-Alanine + Hydroxypyruvate  (cytosol)
   Genes: WP_074723407.1
Subsystem: Alanine, aspartate and glutamate metabolism

1. DTDP-4-dehydrorhamnose reductase, EC 1.1.1.133
   DTDP-L-rhamnose + NADP+ <=> DTDP-4-dehydro-6-deoxy-L-mannose + H+ + NADPH  (cytosol)
   Genes: WP_074724542.1
Subsystem: Lipopolysaccharide biosynthesis

1. Hydrogen peroxide reductase (thioredoxin), EC 1.11.1.16
   Hydrogen peroxide + Reduced thioredoxin => 2 H2O + Oxidized thioredoxin  (cytosol)
   Genes: (WP_072945763.1 and WP_074723184.1) or (WP_074721851.1 and WP_074723184.1)
Subsystem: Cofactor and Prosthetic Group Metabolism

1. UDP-N-acetyl-D-glucosamine 2-epimerase (Hydrolysis), EC 5.1.3.7
   H2O + UDP-N-acetyl-D-glucosamine => N-Acetyl-D-mannosamine + H+ + UDP  (cytosol)
   Genes: WP_074724516.1
Subsystem: Aminosugar metabolism